Nucleotide metabolism > purines > ribonucleotide (RN) anabolism > glycinamide RN transformylase
Medicago truncatula, MapMan bin assignment (PLAZA 5.0)

Identifier: 6.1.1.3
Parent bin: Nucleotide metabolism > purines > ribonucleotide (RN) anabolism

Genes assigned to this bin (1):
- Medtr1g007170
